Spermidine biosynthesis in Clostridium saccharobutylicum DSM 13864

Class: Amine and polyamine biosynthesis. Proteins placed by automatic annotation (unreviewed entries).

Sub-pathway: spermidine from putrescine
Step 1 of 1: spermidine synthase (EC 2.5.1.16). Genes: speE (CLSA_c07760, U5MLV2)
  S-adenosyl 3-(methylsulfanyl)propylamine + putrescine = S-methyl-5'-thioadenosine + spermidine + H(+) [RHEA:12721]
